Acetyl-CoA biosynthesis in Micromonospora chokoriensis

Class: Metabolic intermediate biosynthesis. Proteins placed by automatic annotation (unreviewed entries).

Sub-pathway: acetyl-CoA from acetate
Step 1 of 2: acetate kinase (EC 2.7.2.1). Genes: ackA (GA0070612_2203, A0A1C4W7H1)
  acetate + ATP = acetyl phosphate + ADP [RHEA:11352]
Step 2 of 2: phosphate acetyltransferase (EC 2.3.1.8). Genes: GA0070612_2204 (A0A1C4W7G3)
  acetyl-CoA + phosphate = acetyl phosphate + CoA [RHEA:19521]
